A KEGG organism pathway
Organism: Aurantimonas sp. HBX-1 (Prokaryotes > Bacteria > Alphaproteobacteria > Aurantimonas)
Derived from the reference map by orthology, which does not show that the pathway is active here.
Only part of this genome's gene assignments is listed here.

Genes
- ffs (LXB15_17110): signal recognition particle 4.5S RNA [K01983]
- secA (LXB15_01905): preprotein translocase subunit SecA [K03070; EC 7.4.2.8]
- secB (LXB15_19400): protein-export chaperone SecB [K03071]
- secE (LXB15_09580): preprotein translocase subunit SecE [K03073]
- secY (LXB15_09410): preprotein translocase subunit SecY [K03076]
- lepB (LXB15_12435): signal peptidase I [K03100; EC 3.4.21.89]
- lspA (LXB15_18450): signal peptidase II [K03101; EC 3.4.23.36]
- ffh (LXB15_20445): signal recognition particle subunit SRP54 [K03106; EC 3.6.5.4]
- ftsY (LXB15_20415): fused signal recognition particle receptor [K03110]
- tatB (LXB15_08130): sec-independent protein translocase protein TatB [K03117]
- tatC (LXB15_08135): sec-independent protein translocase protein TatC [K03118]
- yajC (LXB15_08165): preprotein translocase subunit YajC [K03210]
- yidC (LXB15_16730): YidC/Oxa1 family membrane protein insertase [K03217]
- secDF (LXB15_08170): SecD/SecF fusion protein [K12257]

Name of this pathway: Protein export - Aurantimonas sp. HBX-1
KEGG pathway aub03060
Class: Genetic Information Processing > Folding, sorting and degradation
